Organism: Paracoccus hibiscisoli. Proteins placed by automatic annotation (unreviewed entries).

Sub-pathway: GMP from guanine
Step 1 of 1: hypoxanthine phosphoribosyltransferase (EC 2.4.2.8); xanthine phosphoribosyltransferase (EC 2.4.2.22). Genes: gpt (FA740_15335, A0A4U0QKP2)
  GMP + diphosphate = guanine + 5-phospho-alpha-D-ribose 1-diphosphate [RHEA:25424]
  IMP + diphosphate = hypoxanthine + 5-phospho-alpha-D-ribose 1-diphosphate [RHEA:17973]
  XMP + diphosphate = xanthine + 5-phospho-alpha-D-ribose 1-diphosphate [RHEA:10800]

Pathway: GMP biosynthesis via salvage pathway (purine metabolism) in Paracoccus hibiscisoli.
